# Photosynthesis > photophosphorylation > ATP synthase complex > assembly > assembly factor (BFA1)

Organism: Miscanthus sinensis
Source: MapMan bin assignment (PLAZA 5.0)

Genes assigned to this bin (2):
- Misin01G064100
- Misin02G061700

Identifier: 1.1.9.3.2
Parent bin: Photosynthesis > photophosphorylation > ATP synthase complex > assembly
